7,8-dihydroneopterin triphosphate biosynthesis in Oryza nivara

Class: Cofactor biosynthesis. Proteins placed by automatic annotation (unreviewed entries).

Sub-pathway: 7,8-dihydroneopterin triphosphate from GTP
Step 1 of 1: GTP cyclohydrolase I (EC 3.5.4.16). Genes: ONIVA04G27010 (A0A0E0H724)
  GTP + H2O = 7,8-dihydroneopterin 3'-triphosphate + formate + H(+) [RHEA:17473]
